Protein homeostasis > ubiquitin-proteasome system > ubiquitin-fold protein conjugation > Cullin-based ubiquitylation complexes > CUL4-DDB1 E3 ubiquitin ligase complexes > COP10-DET1 module > regulator component DET1
Setaria viridis, MapMan bin assignment (PLAZA 5.0)

Identifier: 19.2.2.8.3.3.2
Parent bin: Protein homeostasis > ubiquitin-proteasome system > ubiquitin-fold protein conjugation > Cullin-based ubiquitylation complexes > CUL4-DDB1 E3 ubiquitin ligase complexes > COP10-DET1 module

Genes assigned to this bin (1):
- LOC117856993 (light-mediated development protein DET1)
